A KEGG organism pathway
Organism: Helicobacter cetorum MIT 00-7128 (Prokaryotes > Bacteria > Campylobacterota > Helicobacter)
Genes are placed on KEGG's reference pathway by orthology. The organism may not use every step.

Reactions
- Glutathione => Cys-Gly + L-Glutamate. Glutathione + H2O <=> Cys-Gly + L-Glutamate (R00494, EC 3.4.19.13). Catalysed by gamma-glutamyltranspeptidase / glutathione hydrolase: HCW_06990.
- Cys-Gly => Glycine + L-Cysteine. Cys-Gly + H2O <=> L-Cysteine + Glycine (R00899, EC 3.4.11.1). Catalysed by leucyl aminopeptidase: HCW_06290.
- Glutathione + L-Amino acid => (5-L-Glutamyl)-L-amino acid + Cys-Gly. Glutathione + L-Amino acid <=> Cys-Gly + (5-L-Glutamyl)-L-amino acid (R01262, EC 2.3.2.2). Catalysed by gamma-glutamyltranspeptidase / glutathione hydrolase: HCW_06990.
- R-S-Glutathione => R-S-Cysteinylglycine + L-Glutamate. R-S-Glutathione + H2O <=> R-S-Cysteinylglycine + L-Glutamate (R03916, EC 2.3.2.2). Catalysed by gamma-glutamyltranspeptidase / glutathione hydrolase: HCW_06990.
- R-S-Cysteinylglycine => S-Substituted L-cysteine + Glycine. R-S-Cysteinylglycine + H2O <=> S-Substituted L-cysteine + Glycine (R04951, EC 3.4.11.1). Catalysed by leucyl aminopeptidase: HCW_06290.
- NADP+ => NADPH. Isocitrate + NADP+ <=> 2-Oxoglutarate + CO2 + NADPH + H+ (R00267, EC 1.1.1.42). Catalysed by isocitrate dehydrogenase: HCW_00235.
- NADP+ => NADPH. beta-D-Glucose 6-phosphate + NADP+ <=> D-Glucono-1,5-lactone 6-phosphate + NADPH + H+ (R02736, EC 1.1.1.363, 1.1.1.49). Catalysed by glucose-6-phosphate 1-dehydrogenase: HCW_07985.
- Putrescine => Spermidine. S-Adenosylmethioninamine + Putrescine <=> 5'-Methylthioadenosine + Spermidine (R01920, EC 2.5.1.16). Catalysed by spermidine synthase: speE (HCW_07230).
- Cadaverine => Aminopropylcadaverine. S-Adenosylmethioninamine + Cadaverine <=> 5'-Methylthioadenosine + Aminopropylcadaverine (R08359, EC 2.5.1.16). Catalysed by spermidine synthase: speE.

Name of this pathway: Glutathione metabolism - Helicobacter cetorum MIT 00-7128
KEGG pathway hce00480
Class: Metabolism > Metabolism of other amino acids
